Glyoxylate and dicarboxylate metabolism - Bombiscardovia nodaiensis
KEGG pathway bnk00630
Organism: Bombiscardovia nodaiensis (Prokaryotes > Bacteria > Actinomycetota > Bombiscardovia)
Projected from a reference pathway through KEGG orthologs, so not all of it need apply to this organism.
Only part of this genome's gene assignments is listed here.
Class: Metabolism > Carbohydrate metabolism

## Reactions
* Propanoyl-CoA => (S)-Methylmalonyl-CoA. ATP + Propanoyl-CoA + HCO3- <=> ADP + Orthophosphate + (S)-Methylmalonyl-CoA (R01859, EC 6.4.1.3). Catalysed by propionyl-CoA carboxylase beta subunit: accD (KIM372_02210); acetyl-CoA/propionyl-CoA/long-chain acyl-CoA carboxylase, biotin carboxylase, biotin carboxyl carrier protein: accC (KIM372_02200).
* 2-Phosphoglycolate => Glycolate. 2-Phosphoglycolate + H2O <=> Glycolate + Orthophosphate (R01334, EC 3.1.3.18). Catalysed by phosphoglycolate phosphatase: KIM372_09230.
* Hydrogen peroxide => Oxygen. 2 Hydrogen peroxide <=> Oxygen + 2 H2O (R00009, EC 1.11.1.6). Catalysed by catalase: kat (KIM372_15340).
* Glycine => L-Serine. 5,10-Methylenetetrahydrofolate + Glycine + H2O <=> Tetrahydrofolate + L-Serine (R00945, EC 2.1.2.1). Catalysed by glycine hydroxymethyltransferase: glyA (KIM372_10160).
* Glycine => Ammonia. Glycine + Tetrahydrofolate + NAD+ <=> 5,10-Methylenetetrahydrofolate + Ammonia + CO2 + NADH + H+ (R01221, EC 1.4.1.27). Catalysed by dihydrolipoyl dehydrogenase: pdhD (KIM372_07080); glycine cleavage system H protein: gcvH (KIM372_13450).
* L-Glutamate => L-Glutamine. ATP + L-Glutamate + Ammonia <=> ADP + Orthophosphate + L-Glutamine (R00253, EC 6.3.1.2). Catalysed by glutamine synthetase: glnA1 (KIM372_07060), glnA (KIM372_12000).
* 4-Hydroxy-2-oxoglutarate <=> Pyruvate + Glyoxylate (R00470, EC 4.1.3.42). Catalysed by 2-dehydro-3-deoxyphosphogluconate aldolase / (4S)-4-hydroxy-2-oxoglutarate aldolase: KIM372_00860.
